# Cell division > peroxisome de novo formation > PEX3-recruiting component PEX16

Organism: Spirodela polyrhiza
Source: MapMan bin assignment (MapMan store resource 545)

Genes assigned to this bin (1):
- spipo17g0018200

Identifier: 13.7.3
Parent bin: Cell division > peroxisome de novo formation
